A KEGG organism pathway
Organism: Spodoptera litura (tobacco cutworm) (Eukaryotes > Animals > Insects > Lepidoptera)
Genes are placed on KEGG's reference pathway by orthology. The organism may not use every step.

[Genes]
  Dhc64C (111354964): dynein heavy chain, cytoplasmic isoform X1 [K10413]
  btv (111358321): cytoplasmic dynein 2 heavy chain 1 [K10414]
  sw (111355371): cytoplasmic dynein 1 intermediate chain isoform X1 [K10415]
  Dlic (111352264): cytoplasmic dynein 1 light intermediate chain 2 [K10416]
  111348512: cytoplasmic dynein 2 light intermediate chain 1 [K10417]
  111360350: dynein light chain 2, cytoplasmic isoform X1 [K10418]
  LOC111350883 (111350883): dynein light chain roadblock-type 2-like [K10419]
  LOC111350917 (111350917): dynein light chain roadblock-type 2-like [K10419]
  LOC111351006 (111351006): dynein light chain roadblock-type 1-like [K10419]
  LOC111357091 (111357091): dynein light chain roadblock-type 2 [K10419]
  LOC111348699 (111348699): dynein light chain Tctex-type 1-like [K10420]
  Dlc90F (111348980): dynein light chain Tctex-type [K10420]
  LOC111352087 (111352087): tctex1 domain-containing protein 1-like [K25419]
  LOC111350377 (111350377): tctex1 domain-containing protein 1-A-like isoform X1 [K25421]
  kl-2 (111348225): dynein heavy chain 2, axonemal [K10408]
  Dhc62B (111348830): dynein heavy chain 12, axonemal [K10408]
  111350467: dynein beta chain, ciliary-like [K10408]
  Dhc36C (111352579): dynein heavy chain 7, axonemal [K10408]
  111352925: dynein heavy chain 8, axonemal-like [K10408]
  111352927: dynein heavy chain 8, axonemal-like [K10408]
  Dhc93AB (111352933): dynein beta chain, ciliary [K10408]
  111354323: dynein heavy chain 1, axonemal-like [K10408]
  Dnah3 (111359334): dynein heavy chain 3, axonemal [K10408]
  111360782: dynein heavy chain 5, axonemal [K10408]
  Dhc16F (111360846): dynein heavy chain 6, axonemal [K10408]
  111348110: dynein intermediate chain 2, ciliary isoform X1 [K10409]
  111352345: dynein intermediate chain 3, ciliary-like [K11143]
  111358823: dynein intermediate chain 3, ciliary isoform X1 [K11143]
  111359766: dynein intermediate chain 2, axonemal-like [K11143]
  111359780: dynein intermediate chain 3, ciliary-like [K11143]
  LOC111355705 (111355705): WD repeat-containing protein 63-like [K24722]
  LOC111355706 (111355706): WD repeat-containing protein 63-like [K24722]
  LOC111351776 (111351776): WD repeat-containing protein 78-like [K24723]
  LOC111351974 (111351974): WD repeat-containing protein 78-like [K24723]
  Dnali1 (111356167): putative inner dynein arm light chain, axonemal [K10410]
  111359747: dynein light chain 1, axonemal-like [K10411]
  111362032: dynein light chain 1, axonemal-like [K10411]
  111352138: dynein light chain 4, axonemal [K10412]
  DCTN1-p150 (111351239): dynactin subunit 1 [K04648]
  DCTN2-p50 (111365037): dynactin subunit 2 [K10424]
  111356827: uncharacterized protein LOC111356827 [K10425]
  DCTN4-p62 (111355528): dynactin subunit 4 [K10426]
  DCTN5-p25 (111347803): dynactin subunit 5 [K10427]
  DCTN6-p27 (111355571): dynactin subunit 6 [K10428]
  Arp1 (111351330): alpha-centractin [K16575]
  Arp10 (111348780): actin-related protein 10 [K16576]
  cpa (111348403): F-actin-capping protein subunit alpha [K10364]
  cpb (111354010): F-actin-capping protein subunit beta [K10365]
  111360034: bicaudal D-related protein homolog [K16756]
  hook (111352986): protein hook isoform X1 [K16536]
  Tua3 (111349617): tubulin alpha-8 chain-like isoform X1 [K07374]
  Tua2 (111355840): tubulin alpha-1A chain [K07374]
  111357447: tubulin alpha-1C chain-like [K07374]
  111361065: tubulin alpha-1 chain-like [K07374]
  Tua1 (111362863): tubulin alpha chain [K07374]
  Tub1 (111350753): tubulin beta-1 chain-like [K07375]
  111350754: tubulin beta-1 chain [K07375]
  Tub4 (111353134): tubulin beta chain [K07375]
  111353262: tubulin beta-4B chain-like [K07375]
  111353477: tubulin beta chain-like [K07375]
  111361015: tubulin beta chain-like [K07375]
  111361690: tubulin beta chain-like [K07375]
  111364482: tubulin beta chain [K07375]
  gammaTub37C (111353039): tubulin gamma-2 chain-like [K10389]
  Khc (111351539): kinesin heavy chain [K10396; EC 5.6.1.3]
  Klc (111356820): kinesin light chain isoform X1 [K10407]
  Klp64D (111351285): kinesin-like protein KIF3A [K10394]
  111354334: kinesin-like protein Klp68D isoform X1 [K20196]
  Kap3 (111352408): kinesin-associated protein 3 [K25388]
  LOC111354181 (111354181): kinesin-like protein unc-104 isoform X1 [K10392]
  Khc-73 (111353506): kinesin-like protein KIF13A isoform X1 [K17914]
  LOC111365016 (111365016): protein split ends-like [K17914]
  Klp98A (111350318): kinesin-like protein Klp98A [K17916]
  Klp3A (111350220): chromosome-associated kinesin KIF4 isoform X1 [K10395]
  Klp31E (111353455): kinesin-like protein KIF21B isoform X1 [K24185]
  Klp61F (111348800): kinesin-like protein Klp61F isoform X1 [K10398]
  pav (111354748): kinesin-like protein KIF23 [K17387]
  111358650: kinesin-related protein 4 [K11498]
  LOC111361995 (111361995): kinesin-like protein KIF18A isoform X1 [K10401]
  Kif19A (111362410): kinesin-like protein KIF19 isoform X1 [K26157]
  LOC111348146 (111348146): kinesin-like protein CG14535 [K10404]
  LOC111365013 (111365013): kinesin-like protein KIF12 [K10399]
  Klp10A (111353392): kinesin-like protein Klp10A isoform X1 [K10393]
  Ncd (111352008): protein claret segregational isoform X1 [K10405; EC 5.6.1.4]
  Myo61F (111347758): myosin-IB isoform X1 [K10356]
  111362910: uncharacterized protein LOC111362910 [K10356]
  Myo31DF (111365059): myosin-IA isoform X1 [K10356]
  ninaC (111352424): neither inactivation nor afterpotential protein [K08834; EC 2.7.11.1]

Name of this pathway: Motor proteins - Spodoptera litura (tobacco cutworm)
KEGG pathway sliu04814
Class: Cellular Processes > Cell motility
